L-arginine biosynthesis in Acinetobacter marinus

Class: Amino-acid biosynthesis. Proteins placed by automatic annotation (unreviewed entries).

Sub-pathway: N(2)-acetyl-L-ornithine from L-glutamate
Step 1 of 4: amino-acid N-acetyltransferase (EC 2.3.1.1). Genes: argA (SAMN05421749_11143, A0A1G6NYC7)
  L-glutamate + acetyl-CoA = N-acetyl-L-glutamate + CoA + H(+) [RHEA:24292]
Step 1 of 4: amino-acid N-acetyltransferase (EC 2.3.1.1); glutamate N-acetyltransferase (EC 2.3.1.35). Genes: argJ (SAMN05421749_102394, A0A1G6HMR0)
  L-glutamate + acetyl-CoA = N-acetyl-L-glutamate + CoA + H(+) [RHEA:24292]
  N(2)-acetyl-L-ornithine + L-glutamate = N-acetyl-L-glutamate + L-ornithine [RHEA:15349]
Step 2 of 4: acetylglutamate kinase (EC 2.7.2.8). Genes: argB (SAMN05421749_103228, A0A1G6J3K4)
  N-acetyl-L-glutamate + ATP = N-acetyl-L-glutamyl 5-phosphate + ADP [RHEA:14629]
Step 3 of 4: N-acetyl-gamma-glutamyl-phosphate reductase (EC 1.2.1.38). Genes: argC (SAMN05421749_103151, A0A1G6IUF1)
  N-acetyl-L-glutamate 5-semialdehyde + phosphate + NADP(+) = N-acetyl-L-glutamyl 5-phosphate + NADPH + H(+) [RHEA:21588]
Step 4 of 4: acetylornithine transaminase (EC 2.6.1.11). Genes: argD (SAMN05421749_101230, A0A1G6GPG4)
  N(2)-acetyl-L-ornithine + 2-oxoglutarate = N-acetyl-L-glutamate 5-semialdehyde + L-glutamate [RHEA:18049]

Sub-pathway: carbamoyl phosphate from bicarbonate
Step 1 of 1: carbamoyl-phosphate synthase (glutamine-hydrolyzing) (EC 6.3.5.5). Genes: carA (SAMN05421749_103238, A0A1G6J4J0)
  hydrogencarbonate + L-glutamine + 2 ATP + H2O = carbamoyl phosphate + L-glutamate + 2 ADP + phosphate + 2 H(+) [RHEA:18633]
  L-glutamine + H2O = L-glutamate + NH4(+) [RHEA:15889]
Step 1 of 1: carbamoyl-phosphate synthase (glutamine-hydrolyzing) (EC 6.3.5.5); carbamoyl-phosphate synthase (ammonia) (EC 6.3.4.16). Genes: carB (SAMN05421749_103237, A0A1G6J4D6)
  hydrogencarbonate + L-glutamine + 2 ATP + H2O = carbamoyl phosphate + L-glutamate + 2 ADP + phosphate + 2 H(+) [RHEA:18633]
  hydrogencarbonate + NH4(+) + 2 ATP = carbamoyl phosphate + 2 ADP + phosphate + 2 H(+) [RHEA:18029]

Sub-pathway: L-arginine from L-ornithine and carbamoyl phosphate
Step 2 of 3: argininosuccinate synthase (EC 6.3.4.5). Genes: argG (SAMN05421749_101626, A0A1G6H2T7)
  L-citrulline + L-aspartate + ATP = 2-(N(omega)-L-arginino)succinate + AMP + diphosphate + H(+) [RHEA:10932]
Step 3 of 3: argininosuccinate lyase (EC 4.3.2.1). Genes: argH (SAMN05421749_10218, A0A1G6HAA7)
  2-(N(omega)-L-arginino)succinate = fumarate + L-arginine [RHEA:24020]
